EMBL GEMs Thermoflexibacter ruber GEY DSM 9560: Transport, Outer Membrane
Organism: Thermoflexibacter ruber GEY DSM 9560
10 reactions and 7 genes.
The model file names no subsystems; reactions are grouped by the subsystem or pathway that their identifiers have in BiGG, VMH, KEGG or MetaCyc, so a group may be only a fragment of its pathway.

- 4-Hydroxybenzoate [extracellular space] ⇌ 4-Hydroxybenzoate [periplasm]. 4-Hydroxybenzoate transport (extracellular), encoded by WP_091539747.1 or WP_091545638.1.
- Guanine [extracellular space] ⇌ Guanine [periplasm]. Guanine transport via diffusion (extracellular to periplasm), encoded by WP_091539747.1 or WP_091545638.1.
- 4-Hydroxyphenylacetate [extracellular space] ⇌ 4-Hydroxyphenylacetate [periplasm]. 4-hydroxyphenylacetate transport via diffusion (extracellular to periplasm), encoded by WP_091549315.1.
- KDO(2)-lipid IV(A) [periplasm] → KDO(2)-lipid IV(A) [extracellular space]. KDO(2)-lipid IV A transport via vector (periplasm to extracellular), no gene assigned.
- Oxalate [extracellular space] ⇌ Oxalate [periplasm]. Oxalate:Formate antiporter (extracellular to periplasm), encoded by WP_091539747.1 or WP_091545638.1.
- Toluene [extracellular space] ⇌ Toluene [periplasm]. Toluene  outer membrane porin transport, encoded by WP_091539747.1 or WP_091545638.1.
- Novobiocin [extracellular space] ⇌ Novobiocin [periplasm]. Novobiocin transport via diffusion (extracellular to periplasm), spontaneous (no gene).
- H+ [periplasm] + Novobiocin [periplasm] → H+ [cytosol] + Novobiocin [extracellular space]. Novobiocin transport via TolC system, encoded by (WP_091539384.1 and WP_091544127.1 and WP_091548661.1) or (WP_091542735.1 and WP_091544127.1 and WP_091548661.1).
- Rifampin [extracellular space] ⇌ Rifampin [periplasm]. Rifampin transport via diffusion (extracellular to periplasm), spontaneous (no gene).
- H+ [periplasm] + Rifampin [periplasm] → H+ [cytosol] + Rifampin [extracellular space]. Rifampin transport via TolC system, encoded by (WP_091539384.1 and WP_091544127.1 and WP_091548661.1) or (WP_091542735.1 and WP_091544127.1 and WP_091548661.1).